Phenylalanine metabolism in Neisseria sicca VK64
Subsystem of AGORA2 Neisseria sicca VK64, a genome-scale metabolic model of Neisseria sicca VK64, version 2.01. It holds 10 reactions and 10 genes.
Reactions are grouped by the subsystem they have in other AGORA2 strains.

1. 3-deoxy-D-arabino-heptulosonate 7-phosphate synthetase (DDPA), EC 4.1.2.15
   D-Erythrose 4-phosphate + Water + Phosphoenolpyruvate → 2-Dehydro-3-deoxy-D-arabino-heptonate 7-phosphate + hydrogenphosphate  (cytoplasm)
   Genes: HMPREF1051_RS06265 and unknown gene and HMPREF1051_RS11000

2. 3-dehydroquinate synthase (DHQS), EC 4.2.3.4
   2-Dehydro-3-deoxy-D-arabino-heptonate 7-phosphate → 3-Dehydroquinate + hydrogenphosphate  (cytoplasm)
   Genes: HMPREF1051_RS06165

3. 3-dehydroquinate dehydratase, irreversible (DHQTi), EC 4.2.1.10
   3-Dehydroquinate → 3-Dehydroshikimate + Water  (cytoplasm)
   Genes: HMPREF1051_RS00075

4. shikimate dehydrogenase (SHK3Dr), EC 1.1.1.25
   3-Dehydroshikimate + proton + Nicotinamide adenine dinucleotide phosphate - reduced ⇌ Nicotinamide adenine dinucleotide phosphate + Shikimate  (cytoplasm)
   Genes: HMPREF1051_RS03780

5. shikimate kinase (SHKK), EC 2.7.1.71
   ATP + Shikimate → ADP + proton + Shikimate 5-phosphate  (cytoplasm)
   Genes: HMPREF1051_RS06160

6. 3-phosphoshikimate 1-carboxyvinyltransferase (PSCVT), EC 2.5.1.19
   Phosphoenolpyruvate + Shikimate 5-phosphate ⇌ 5-O-(1-Carboxyvinyl)-3-phosphoshikimate + hydrogenphosphate  (cytoplasm)
   Genes: HMPREF1051_RS02950

7. chorismate synthase (CHORS), EC 4.2.3.5
   5-O-(1-Carboxyvinyl)-3-phosphoshikimate → chorismate + hydrogenphosphate  (cytoplasm)
   Genes: HMPREF1051_RS03190

8. L-arogenate:2-oxoglutarate aminotransferase (LARGNAT), EC 2.6.1.57
   L-Arogenate + Oxaloacetate ⇌ L-aspartate + Prephenate  (cytoplasm)
   Genes: HMPREF1051_RS00965

9. prephenate dehydratase (PPNDH), EC 4.2.1.51
   proton + Prephenate → Carbon dioxide + Water + keto-phenylpyruvate  (cytoplasm)
   Genes: HMPREF1051_RS00135

10. Phenylalanine Transaminase (PHETA1), EC 2.6.1.1, 2.6.1.42, 2.6.1.5, 2.6.1.57, 2.6.1.58, 2.6.1.9
   2-Oxoglutarate + L-phenylalanine ⇌ L-glutamate + keto-phenylpyruvate  (cytoplasm)
   Genes: HMPREF1051_RS00965

Genes: HMPREF1051_RS03190, HMPREF1051_RS06265, HMPREF1051_RS11000, HMPREF1051_RS06165, HMPREF1051_RS00075, HMPREF1051_RS00965, HMPREF1051_RS00135, HMPREF1051_RS02950, HMPREF1051_RS03780, HMPREF1051_RS06160